Organism: Canis familiaris

Inferred computationally, by protein orthology, from the curated human pathway; names of forms and residue numbers follow that pathway's proteins.

Steps, following the curated links (steps without a link are placed after those that make their inputs), forming a cycle whose starting point here is arbitrary:

Reaction 1: Exchange of cytosolic 2-oxoadipate for mitochondrial 2-oxoglutarate
Inputs: 2-OA [cytosol] + 2OG [mitochondrial matrix]
Outputs: 2-OA [mitochondrial matrix] + 2OG [cytosol]
Enzyme or catalyst: SLC25A21 [mitochondrial inner membrane], alpha-ketoglutarate transmembrane transporter activity
Where:
  2-OA = 2-oxoadipate(2-)
  2OG = 2-oxoglutarate(2-)
References, PMID: 11083877
Follows, from another pathway: GOT2 transaminates OA and L-Glu
Leads to: step 2
Leads on, in another pathway, to: PXLP-K259-GOT1 transaminates 2-OG and L-Asp; DHTKD1 dimer decarboxylates 2-OA

Reaction 2: 2-oxoadipate + L-glutamate => 2-oxoglutarate + L-2-aminoadipate
Inputs: 2-OA + L-Glu
Outputs: 2OG + 2AMA
Compartment: mitochondrial matrix
Enzyme or catalyst: AADAT dimer, L-2-aminoadipate:2-oxoglutarate transaminase activity (EC 2.6.1.39)
Where:
  L-Glu = L-glutamate(1-)
  2AMA = L-2-aminoadipate(1-)
  AADAT dimer = complex of 2 PXLP-AADAT
  PXLP-AADAT: with N6-pyridoxal phosphate-L-lysine at 263
References, PMID: 12126930, 18056996, 18056995
Leads to: step 3, step 1

Reaction 3: lysine + alpha-ketoglutarate +NADPH + H+ => saccharopine + NADP+ + H2O
Inputs: 2OG + H+ + L-Lys + NADPH
Outputs: NADP+ + SACN + H2O
Compartment: mitochondrial matrix
Enzyme or catalyst: AASS tetramer, saccharopine dehydrogenase (NADP+, L-lysine-forming) activity (EC 1.5.1.8)
Where:
  L-Lys = L-lysinium(1+)
  SACN = L-saccharopinate(1-)
  AASS tetramer = complex of 4 AASS
References, PMID: 10775527, 6434529
Leads to: step 4

Reaction 4: AASS tetramer oxidises SACN to 2AMAS
Inputs: SACN + H2O + NAD
Outputs: H+ + L-Glu + 2AMAS + NADH
Compartment: mitochondrial matrix
Enzyme or catalyst: AASS tetramer, saccharopine dehydrogenase (NAD+, L-glutamate-forming) activity (EC 1.5.1.9)
Where:
  2AMAS = L-allysine zwitterion
References, PMID: 10775527, 6434529
Leads to: step 2, step 7

Reaction 5: HYKK phosphorylates 5HLYS
Inputs: GTP + 5HLYS
Outputs: H+ + GDP + 5PHL
Compartment: mitochondrial matrix
Enzyme or catalyst: HYKK, hydroxylysine kinase activity (EC 2.7.1.81)
Where:
  5HLYS = erythro-5-hydroxy-L-lysinium(1+)
  5PHL = erythro-5-phosphonatoooxy-L-lysinium(1-)
References, PMID: 22241472
Leads to: step 6

Reaction 6: PXLP-K278-PHYKPL tetramer hydrolyses 5PHL
Inputs: H2O + 5PHL
Outputs: Pi + NH4+ + 2AMAS
Compartment: mitochondrial matrix
Enzyme or catalyst: PHYKPL tetramer, lyase activity (EC 4)
Where:
  PHYKPL tetramer = complex of 4 PXLP-K278-PHYKPL
  PXLP-K278-PHYKPL: with N6-pyridoxal phosphate-L-lysine at 278
References, PMID: 22241472
Leads to: step 7

Reaction 7: alpha-aminoadipoate semialdehyde + NAD+ => alpha-aminoadipate + NADH + H+
Inputs: H2O + 2AMAS + NAD
Outputs: 2 H+ + 2AMA + NADH
Compartment: mitochondrial matrix
Enzyme or catalyst: ALDH7A1 tetramer, L-aminoadipate-semialdehyde dehydrogenase [NAD(P)+] activity (EC 1.2.1.31)
Where:
  ALDH7A1 tetramer = complex of 4 ALDH7A1
References, PMID: 19885858, 16491085
Leads to: step 8

Reaction 8: 2-oxoglutarate + L-2-aminoadipate => 2-oxoadipate + L-glutamate
Inputs: 2OG + 2AMA
Outputs: 2-OA + L-Glu
Compartment: mitochondrial matrix
Enzyme or catalyst: AADAT dimer, L-2-aminoadipate:2-oxoglutarate transaminase activity (EC 2.6.1.39)
References, PMID: 12126930, 18056996, 18056995
Leads on, in another pathway, to: DHTKD1 dimer decarboxylates 2-OA

Reaction 9: CRYM reduces P2C to PPCA
Inputs: H+ + NADPH + P2C
Outputs: PPCA + NADP+
Compartment: peroxisomal matrix
Enzyme or catalyst: CRYM, delta1-piperideine-2-carboxylate reductase activity (EC 1.5.1.21)
Where:
  P2C = 1-piperideine-2-carboxylic acid zwitterion
  PPCA = L-pipecolic acid zwitterion
References, PMID: 25931162, 17242435
Leads to: step 10

Reaction 10: PIPOX oxidises PPCA to P6C
Inputs: O2 + PPCA
Outputs: H+ + H2O2 + P6C
Compartment: peroxisomal matrix
Enzyme or catalyst: PIPOX, L-pipecolate oxidase activity (EC 1.5.3.7)
Where:
  P6C = (S)-1-piperideine-6-carboxylate
References, PMID: 10642506, 24043460

Reaction 11: glutaryl-CoA + FAD => crotonyl-CoA + FADH2 + CO2
Inputs: 2 H+ + GL-CoA + FAD
Outputs: FADH2 + crotonyl-CoA + CO2
Compartment: mitochondrial matrix
Enzyme or catalyst: GCDH tetramer, glutaryl-CoA dehydrogenase activity (EC 1.3.8.6)
Where:
  GL-CoA = glutaryl-CoA(5-)
  crotonyl-CoA = crotonoyl-CoA(4-)
  GCDH tetramer = complex of 4 GCDH, 4 FAD
References, PMID: 15274622, 18775954
Follows, from another pathway: DLST transfers glutaryl to CoA
Leads on, in another pathway, to: Crotonoyl-CoA+H2O => (S)-3-Hydroxybutanoyl-CoA

Members (sub-pathways included) (12): AADAT, AASS, ALDH7A1, CRYM, DHTKD1, DLD, DLST, GCDH, HYKK, PHYKPL, PIPOX, SLC25A21

Name of the pathway: Lysine catabolism
Reactome R-CFA-71064; GO: obsolete lysine catabolic process (GO:0006554)

Parent pathway: Amino acid and derivative metabolism
Contains the pathways:
- OADH complex synthesizes glutaryl-CoA from 2-OA

References, PMID: 12126930, 6434529